MapMan bin: Protein biosynthesis > organelle machinery > plastidial ribosome > plastidial ribosome-associated proteins > ribosome biogenesis factor (PAC)
Species: Anthoceros agrestis
Database: MapMan bin assignment (PLAZA 5.0)
Identifier: 17.7.2.3.2
Parent bin: Protein biosynthesis > organelle machinery > plastidial ribosome > plastidial ribosome-associated proteins

Genes assigned to this bin (1):
- AagrBONN_evm.TU.Sc2ySwM_228.5509
